Vesicle trafficking > post-Golgi trafficking > clathrin coated vesicle (CCV) machinery > AP-5 cargo adaptor complex > medium subunit mu (AP5M)
Brassica oleracea, MapMan bin assignment (PLAZA 5.0)

Identifier: 22.3.1.6.3
Parent bin: Vesicle trafficking > post-Golgi trafficking > clathrin coated vesicle (CCV) machinery > AP-5 cargo adaptor complex

Genes assigned to this bin (1):
- BolC3t13425H
